7,8-dihydroneopterin triphosphate biosynthesis in Streptomyces klenkii

Class: Cofactor biosynthesis. Proteins placed by automatic annotation (unreviewed entries).

Sub-pathway: 7,8-dihydroneopterin triphosphate from GTP
Step 1 of 1: GTP cyclohydrolase I (EC 3.5.4.16). Genes: folE (D7231_12925, A0A3B0BSU7)
  GTP + H2O = 7,8-dihydroneopterin 3'-triphosphate + formate + H(+) [RHEA:17473]
